One subsystem of EMBL GEMs Carboxydothermus hydrogenoformans Z 2901, a genome-scale metabolic model of Carboxydothermus hydrogenoformans Z 2901: 11 reactions and 4 genes.
The model file names no subsystems; reactions are grouped by the subsystem or pathway that their identifiers have in BiGG, VMH, KEGG or MetaCyc, so a group may be only a fragment of its pathway.

- H2O + Two linked disacharide pentapeptide and tripeptide murein units (uncrosslinked, middle of chain) -> D-Alanine + Two linked disacharide tetrapeptide and tripeptide murein units (uncrosslinked, middle of chain) in the periplasm. Murein D,D-carboxypeptidase (murein5p3p) (periplasm) (EC 3.4.16.4), encoded by WP_011344068.1.
- H2O + Two linked disacharide tetrapeptide and tripeptide murein units (uncrosslinked, middle of chain) -> D-Alanine + Two linked disacharide tripeptide murein units (uncrosslinked, middle of chain) in the periplasm. Murein L,D-carboxypeptidase (murein4p3p) (periplasm) (EC 3.4.17.13), no gene assigned.
- 2 Undecaprenyl-diphospho-N-acetylmuramoyl-(N-acetylglucosamine)-L-ala-D-glu-meso-2,6-diaminopimeloyl-D-ala-D-ala [cytosol] -> 2 H+ [cytosol] + 2 Undecaprenyl diphosphate [cytosol] + Two linked disacharide pentapeptide murein units (uncrosslinked, middle of chain) [periplasm]. Murein polymerizing transglycosylase, encoded by WP_011344467.1 or WP_011344967.1.
- Two linked disacharide pentapeptide murein units (uncrosslinked, middle of chain) -> D-Alanine + Two disacharide linked murein units, pentapeptide crosslinked tetrapeptide (A2pm->D-ala) (middle of chain) in the periplasm. Murein crosslinking transpeptidase 1A:(A2pm->D-ala) (periplasm), encoded by WP_011343284.1.
- H2O + Two disacharide linked murein units, pentapeptide crosslinked tetrapeptide (A2pm->D-ala) (middle of chain) -> D-Alanine + Two disacharide linked murein units, tetrapeptide corsslinked tetrapeptide (A2pm->D-ala) (middle of chain) in the periplasm. Murein D,D-carboxypeptidase (murein5px4p) (periplasm) (EC 3.4.16.4), encoded by WP_011344068.1.
- Two linked disacharide pentapeptide murein units (uncrosslinked, middle of chain) -> D-Alanyl-D-alanine + Two disacharide linked murein units, pentapeptide corsslinked tripeptide (A2pm->A2pm) (middle of chain) in the periplasm. Murein crosslinking transpeptidase 1B:(A2pm->A2pm) (periplasm), encoded by WP_011343284.1.
- H2O + Two linked disacharide pentapeptide murein units (uncrosslinked, middle of chain) -> D-Alanine + Two linked disacharide pentapeptide and tetrapeptide murein units (uncrosslinked, middle of chain) in the periplasm. Murein D,D-carboxypeptidase (murein5p5p) (periplasm) (EC 3.4.16.4), encoded by WP_011344068.1.
- H2O + Two linked disacharide pentapeptide and tetrapeptide murein units (uncrosslinked, middle of chain) -> D-Alanine + Two linked disacharide tetrapeptide murein units (uncrosslinked, middle of chain) in the periplasm. Murein D,D-carboxypeptidase (murein5p4p) (periplasm) (EC 3.4.16.4), encoded by WP_011344068.1.
- Undecaprenyl-diphospho-N-acetylmuramoyl-(N-acetylglucosamine)-L-ala-D-glu-meso-2,6-diaminopimeloyl-D-ala-D-ala [cytosol] + Two linked disacharide pentapeptide murein units (uncrosslinked, middle of chain) [periplasm] -> H+ [cytosol] + Undecaprenyl diphosphate [cytosol] + Three linked disacharide pentapeptide murein units (uncrosslinked, middle of chain) [periplasm]. Murein polymerizing transglycosylase 2 (three linked units), no gene assigned.
- Three linked disacharide pentapeptide murein units (uncrosslinked, middle of chain) -> 2 D-Alanine + Three disacharide linked murein units (pentapeptide crosslinked tetrapeptide (A2pm->D-ala) tetrapeptide corsslinked tetrapeptide (A2pm->D-ala)) (middle of chain) in the periplasm. Murein crosslinking transpeptidase 1A:(A2pm->D-ala) (periplasm), encoded by WP_011343284.1.
- H2O + Three disacharide linked murein units (pentapeptide crosslinked tetrapeptide (A2pm->D-ala) tetrapeptide corsslinked tetrapeptide (A2pm->D-ala)) (middle of chain) -> D-Alanine + Three disacharide linked murein units (tetrapeptide crosslinked tetrapeptide (A2pm->D-ala) & tetrapeptide corsslinked tetrapeptide (A2pm->D-ala)) (middle of chain) in the periplasm. Murein D,D-carboxypeptidase (murein5px4px4p) (periplasm) (EC 3.4.16.4), encoded by WP_011344068.1.

Genes: WP_011343284.1, WP_011344068.1, WP_011344467.1, WP_011344967.1

Subsystem: Murein Biosynthesis